L-alanine degradation via transaminase pathway in Batrachochytrium dendrobatidis JAM81

Class: Amino-acid degradation. Proteins placed by automatic annotation (unreviewed entries).

Other members. Genes: BATDEDRAFT_20287 (F4P8H8)
